# Pentose and glucuronate interconversions - Enterococcus lactis
KEGG pathway elac00040
Organism: Enterococcus lactis (Prokaryotes > Bacteria > Bacilli > Enterococcus)
Projected from a reference pathway through KEGG orthologs, so not all of it need apply to this organism.
Class: Metabolism > Carbohydrate metabolism

Galacturonate degradation, bacteria, galacturonate => pyruvate + glyceraldehyde-3P (module M00631, complete in this genome):
1. D-Galacturonate <=> D-Tagaturonate (R01983, EC 5.3.1.12). Catalysed by glucuronate isomerase: uxaC (I4Q40_11870).
2. D-Tagaturonate => D-Altronate. D-Altronate + NAD+ <=> D-Tagaturonate + NADH + H+ (R02555, EC 1.1.1.58). Catalysed by tagaturonate reductase: I4Q40_11860.
3. D-Altronate => 2-Dehydro-3-deoxy-D-gluconate. D-Altronate <=> 2-Dehydro-3-deoxy-D-gluconate + H2O (R01540, EC 4.2.1.7). Catalysed by altronate hydrolase: I4Q40_11865.
4. 2-Dehydro-3-deoxy-D-gluconate <=> 2-Dehydro-3-deoxy-6-phospho-D-gluconate. ATP + 2-Dehydro-3-deoxy-D-gluconate <=> ADP + 2-Dehydro-3-deoxy-6-phospho-D-gluconate (R01541, EC 2.7.1.45). Catalysed by 2-dehydro-3-deoxygluconokinase: I4Q40_01215.
5. 2-Dehydro-3-deoxy-6-phospho-D-gluconate <=> Pyruvate + D-Glyceraldehyde 3-phosphate. 2-Dehydro-3-deoxy-6-phospho-D-gluconate <=> D-Glyceraldehyde 3-phosphate + Pyruvate (R05605, EC 4.1.2.14). Catalysed by 2-dehydro-3-deoxyphosphogluconate aldolase / (4S)-4-hydroxy-2-oxoglutarate aldolase: I4Q40_01210, I4Q40_01490.

Further reactions:
- UDP-glucose <=> UDP-glucuronate. UDP-glucose + H2O + 2 NAD+ <=> UDP-glucuronate + 2 NADH + 2 H+ (R00286, EC 1.1.1.22). Catalysed by UDPglucose 6-dehydrogenase: I4Q40_04450.
- D-Xylulose <=> D-Xylulose 5-phosphate. ATP + D-Xylulose <=> ADP + D-Xylulose 5-phosphate (R01639, EC 2.7.1.17). Catalysed by xylulokinase: xylB (I4Q40_12640).
- Pectin => Pectate. Pectin + n H2O <=> n Methanol + Pectate (R02362, EC 3.1.1.11). Catalysed by pectinesterase: I4Q40_11810.
- D-Glucose 1-phosphate => UDP-glucose. UTP + D-Glucose 1-phosphate <=> Diphosphate + UDP-glucose (R00289, EC 2.7.7.9). Catalysed by UTP--glucose-1-phosphate uridylyltransferase: galU (I4Q40_10615), galU (I4Q40_04180).
- D-Glucuronate <=> D-Fructuronate (R01482, EC 5.3.1.12). Catalysed by glucuronate isomerase: uxaC.
- D-Fructuronate <=> D-Mannonate. D-Mannonate + NAD+ <=> D-Fructuronate + NADH + H+ (R02454, EC 1.1.1.57). Catalysed by fructuronate reductase: I4Q40_07190.
- 3-Dehydro-L-gulonate 6-phosphate => L-Xylulose 5-phosphate. 3-Dehydro-L-gulonate 6-phosphate + H+ <=> L-Xylulose 5-phosphate + CO2 (R07125, EC 4.1.1.85). Catalysed by 3-dehydro-L-gulonate-6-phosphate decarboxylase: I4Q40_08630.
- L-Xylulose <=> L-Xylulose 1-phosphate. ATP + L-Xylulose <=> ADP + L-Xylulose 1-phosphate (R01902, EC 2.7.1.5). Catalysed by rhamnulokinase: rhaB (I4Q40_01180).
- L-Xylulose 1-phosphate <=> Glycerone phosphate + Glycolaldehyde (R01785, EC 4.1.2.19). Catalysed by rhamnulose-1-phosphate aldolase: rhaD (I4Q40_01190).
- Pectate => 4-(4-Deoxy-alpha-D-gluc-4-enuronosyl)-D-galacturonate. Pectate <=> 4-(4-Deoxy-alpha-D-gluc-4-enuronosyl)-D-galacturonate + Pectate (R02361, EC 4.2.2.9). Catalysed by pectate disaccharide-lyase: I4Q40_02775.
- 5-Dehydro-4-deoxy-D-glucuronate <=> (4S)-4,6-Dihydroxy-2,5-dioxohexanoate (R04383, EC 5.3.1.17). Catalysed by 4-deoxy-L-threo-5-hexosulose-uronate ketol-isomerase: kduI (I4Q40_01220).
- D-Ribulose 5-phosphate <=> D-Xylulose 5-phosphate (R01529, EC 5.1.3.1). Catalysed by ribulose-phosphate 3-epimerase: I4Q40_12320.
- D-Ribulose 1-phosphate <=> Glycerone phosphate + Glycolaldehyde (R12696, EC 4.1.2.17). Catalysed by L-fuculose-phosphate aldolase: I4Q40_08535.
- L-Arabinose <=> L-Ribulose (R01761, EC 5.3.1.4). Catalysed by L-arabinose isomerase: araA (I4Q40_11055).
- L-Ribulose 5-phosphate <=> L-Xylulose 5-phosphate (R03244, EC 5.1.3.22). Catalysed by L-ribulose-5-phosphate 3-epimerase: I4Q40_08625, I4Q40_11880.
- L-Ribulose 5-phosphate <=> D-Xylulose 5-phosphate (R05850, EC 5.1.3.4). Catalysed by L-ribulose-5-phosphate 4-epimerase: I4Q40_11060.

Modules complete in this genome:
- Galacturonate degradation, bacteria, galacturonate => pyruvate + glyceraldehyde-3P (M00631)
